Valine, leucine and isoleucine biosynthesis - Agarivorans sediminis
KEGG pathway agz00290
Organism: Agarivorans sediminis (Prokaryotes > Bacteria > other Gammaproteobacteria > Agarivorans)
Projected from a reference pathway through KEGG orthologs, so not all of it need apply to this organism.
Class: Metabolism > Amino acid metabolism

Valine/isoleucine biosynthesis, pyruvate => valine / 2-oxobutanoate => isoleucine (module M00019, complete in this genome):
1) Pyruvate => (S)-2-Acetolactate. (S)-2-Acetolactate + CO2 <=> 2 Pyruvate (R00226, EC 2.2.1.6). Catalysed by acetolactate synthase I/II/III large subunit: ilvG (M0C34_01780), M0C34_17525; acetolactate synthase I/III small subunit: ilvN (M0C34_17520); acetolactate synthase II small subunit: ilvM (M0C34_01775).
2) (S)-2-Acetolactate <=> 3-Hydroxy-3-methyl-2-oxobutanoic acid (R05071, EC 1.1.1.86). Catalysed by ketol-acid reductoisomerase: ilvC (M0C34_19155).
3) 3-Hydroxy-3-methyl-2-oxobutanoic acid <=> (R)-2,3-Dihydroxy-3-methylbutanoate. (R)-2,3-Dihydroxy-3-methylbutanoate + NADP+ <=> 3-Hydroxy-3-methyl-2-oxobutanoic acid + NADPH + H+ (R04440, EC 1.1.1.86). Catalysed by ketol-acid reductoisomerase: ilvC.
* Alternative to steps 2-3: (S)-2-Acetolactate => (R)-2,3-Dihydroxy-3-methylbutanoate. (R)-2,3-Dihydroxy-3-methylbutanoate + NADP+ <=> (S)-2-Acetolactate + NADPH + H+ (R04439, EC 1.1.1.86). Catalysed by ketol-acid reductoisomerase: ilvC.
4) (R)-2,3-Dihydroxy-3-methylbutanoate => 3-Methyl-2-oxobutanoic acid. (R)-2,3-Dihydroxy-3-methylbutanoate <=> 3-Methyl-2-oxobutanoic acid + H2O (R04441, EC 4.2.1.9). Catalysed by dihydroxy-acid dehydratase: ilvD (M0C34_01770).
5) 3-Methyl-2-oxobutanoic acid => L-Valine. L-Valine + 2-Oxoglutarate <=> 3-Methyl-2-oxobutanoic acid + L-Glutamate (R01214, EC 2.6.1.42). Catalysed by branched-chain amino acid aminotransferase: M0C34_14810.
6) New starting compound: 2-Oxobutanoate => (S)-2-Aceto-2-hydroxybutanoate. Pyruvate + 2-Oxobutanoate <=> (S)-2-Aceto-2-hydroxybutanoate + CO2 (R08648, EC 2.2.1.6). Catalysed by acetolactate synthase I/II/III large subunit: ilvG, M0C34_17525; acetolactate synthase I/III small subunit: ilvN; acetolactate synthase II small subunit: ilvM.
7) (S)-2-Aceto-2-hydroxybutanoate <=> (R)-3-Hydroxy-3-methyl-2-oxopentanoate (R05069, EC 1.1.1.86). Catalysed by ketol-acid reductoisomerase: ilvC.
8) (R)-3-Hydroxy-3-methyl-2-oxopentanoate <=> (R)-2,3-Dihydroxy-3-methylpentanoate. (R)-2,3-Dihydroxy-3-methylpentanoate + NADP+ <=> (R)-3-Hydroxy-3-methyl-2-oxopentanoate + NADPH + H+ (R05068, EC 1.1.1.86). Catalysed by ketol-acid reductoisomerase: ilvC.
9) (R)-2,3-Dihydroxy-3-methylpentanoate => (S)-3-Methyl-2-oxopentanoic acid. (R)-2,3-Dihydroxy-3-methylpentanoate <=> (S)-3-Methyl-2-oxopentanoic acid + H2O (R05070, EC 4.2.1.9). Catalysed by dihydroxy-acid dehydratase: ilvD.
10) (S)-3-Methyl-2-oxopentanoic acid => L-Isoleucine. L-Isoleucine + 2-Oxoglutarate <=> (S)-3-Methyl-2-oxopentanoic acid + L-Glutamate (R02199, EC 2.6.1.42). Catalysed by branched-chain amino acid aminotransferase: M0C34_14810.

Isoleucine biosynthesis, pyruvate => 2-oxobutanoate (module M00535, complete in this genome):
1) Pyruvate => (R)-2-Methylmalate. Acetyl-CoA + Pyruvate + H2O <=> (R)-2-Methylmalate + CoA (R07399, EC 2.3.3.21). Catalysed by (R)-citramalate synthase: M0C34_09100.
2) (R)-2-Methylmalate => 2-Methylmaleate. (R)-2-Methylmalate <=> 2-Methylmaleate + H2O (R03896, EC 4.2.1.35). Catalysed by 3-isopropylmalate/(R)-2-methylmalate dehydratase large subunit: leuC (M0C34_09110); 3-isopropylmalate/(R)-2-methylmalate dehydratase small subunit: leuD (M0C34_09105).
3) 2-Methylmaleate => D-erythro-3-Methylmalate. 2-Methylmaleate + H2O <=> D-erythro-3-Methylmalate (R03898, EC 4.2.1.35). Catalysed by 3-isopropylmalate/(R)-2-methylmalate dehydratase large subunit: leuC; 3-isopropylmalate/(R)-2-methylmalate dehydratase small subunit: leuD.
4) D-erythro-3-Methylmalate => 2-Oxobutanoate. 2-Oxobutanoate + CO2 + NADH + H+ <=> D-erythro-3-Methylmalate + NAD+ (R00994, EC 1.1.1.85). Catalysed by 3-isopropylmalate dehydrogenase: leuB (M0C34_11850).

Leucine biosynthesis, 2-oxoisovalerate => 2-oxoisocaproate (module M00432, complete in this genome):
1) 3-Methyl-2-oxobutanoic acid + Acetyl-CoA => alpha-Isopropylmalate. alpha-Isopropylmalate + CoA <=> Acetyl-CoA + 3-Methyl-2-oxobutanoic acid + H2O (R01213, EC 2.3.3.13). Catalysed by 2-isopropylmalate synthase: leuA (M0C34_17550), leuA (M0C34_18260).
2) alpha-Isopropylmalate <=> (2R,3S)-3-Isopropylmalate. alpha-Isopropylmalate <=> 2-Isopropylmaleate + H2O (R03968, EC 4.2.1.33). Catalysed by 3-isopropylmalate/(R)-2-methylmalate dehydratase large subunit: leuC; 3-isopropylmalate/(R)-2-methylmalate dehydratase small subunit: leuD. Then: (2R,3S)-3-Isopropylmalate <=> 2-Isopropylmaleate + H2O (R04001, EC 4.2.1.33). Catalysed by 3-isopropylmalate/(R)-2-methylmalate dehydratase large subunit: leuC; 3-isopropylmalate/(R)-2-methylmalate dehydratase small subunit: leuD.
3) (2R,3S)-3-Isopropylmalate => 4-Methyl-2-oxopentanoate. (2R,3S)-3-Isopropylmalate + NAD+ <=> (2S)-2-Isopropyl-3-oxosuccinate + NADH + H+ (R04426, EC 1.1.1.85). Catalysed by 3-isopropylmalate dehydrogenase: leuB. Then: 4-Methyl-2-oxopentanoate + CO2 <=> (2S)-2-Isopropyl-3-oxosuccinate (R01652). Non-enzymatic.

Further reactions:
* L-Threonine => 2-Oxobutanoate. L-Threonine <=> 2-Oxobutanoate + Ammonia (R00996, EC 4.3.1.19). Catalysed by threonine dehydratase: ilvA (M0C34_01765).
* 3-Methyl-2-oxobutanoic acid <=> L-Valine. L-Valine + Pyruvate <=> 3-Methyl-2-oxobutanoic acid + L-Alanine (R01215, EC 2.6.1.66). Catalysed by valine--pyruvate aminotransferase: M0C34_00030; alanine-synthesizing transaminase: M0C34_06940.
* L-Leucine <=> 4-Methyl-2-oxopentanoate. L-Leucine + 2-Oxoglutarate <=> 4-Methyl-2-oxopentanoate + L-Glutamate (R01090, EC 2.6.1.42). Catalysed by branched-chain amino acid aminotransferase: M0C34_14810.

Modules complete in this genome:
* Valine/isoleucine biosynthesis, pyruvate => valine / 2-oxobutanoate => isoleucine (M00019)
* Isoleucine biosynthesis, pyruvate => 2-oxobutanoate (M00535)
* Isoleucine biosynthesis, threonine => 2-oxobutanoate => isoleucine (M00570)
* Leucine biosynthesis, 2-oxoisovalerate => 2-oxoisocaproate (M00432)
